Organism: Acidiluteibacter ferrifornacis. Proteins placed by automatic annotation (unreviewed entries).

Sub-pathway: AMP from ADP
Step 1 of 1: adenylate kinase (EC 2.7.4.3). Genes: adk (GQN54_11855, A0A6N9NMW8)
  AMP + ATP = 2 ADP [RHEA:12973]

Sub-pathway: AMP from adenine
Step 1 of 1: adenine phosphoribosyltransferase (EC 2.4.2.7). Genes: apt (GQN54_10745, A0A6N9NIT2)
  AMP + diphosphate = 5-phospho-alpha-D-ribose 1-diphosphate + adenine [RHEA:16609]

Pathway: AMP biosynthesis via salvage pathway (purine metabolism) in Acidiluteibacter ferrifornacis.
